Organism: Conidiobolus coronatus NRRL 28638. Proteins placed by automatic annotation (unreviewed entries).

Sub-pathway: (S)-lactate from pyruvate
Step 1 of 1: L-lactate dehydrogenase (EC 1.1.1.27). Genes: CONCODRAFT_61377 (A0A137NWL0)
  (S)-lactate + NAD(+) = pyruvate + NADH + H(+) [RHEA:23444]

Pathway: pyruvate fermentation to lactate (fermentation) in Conidiobolus coronatus NRRL 28638.
